Prephenate biosynthesis in Nocardia terpenica

Class: Metabolic intermediate biosynthesis. Proteins placed by automatic annotation (unreviewed entries).

Other members. Genes: AWN90_09865 (A0A164H5H9)
